A KEGG organism pathway
Organism: Acetobacter orientalis (Prokaryotes > Bacteria > Alphaproteobacteria > Acetobacter)
Derived from the reference map by orthology, which does not show that the pathway is active here.

[Genes]
  AcetOri_orf04690: D-alanine--D-alanine ligase [K01921; EC 6.3.2.4]
  AcetOri_orf02679: alanine racemase [K01775; EC 5.1.1.1]
  AcetOri_orf04700: UDP-N-acetylmuramoyl-tripeptide--D-alanyl-D-alanine ligase [K01929; EC 6.3.2.10]
  AcetOri_orf04699: phospho-N-acetylmuramoyl-pentapeptide-transferase [K01000; EC 2.7.8.13]
  AcetOri_orf04695: UDP-N-acetylglucosamine--N-acetylmuramyl-(pentapeptide) pyrophosphoryl-undecaprenol N-acetylglucosamine transferase [K02563; EC 2.4.1.227]

This pathway is Vancomycin resistance - Acetobacter orientalis.
KEGG pathway aot01502
Class: Human Diseases > Drug resistance: antimicrobial
